Oxidative phosphorylation in Tropicibacter naphthalenivorans

Class: Energy metabolism. Proteins placed by automatic annotation (unreviewed entries).

Member: cytochrome-c oxidase (EC 7.1.1.9). Genes: ctaDII (TRN7648_01028, A0A0P1G442), fixN (TRN7648_01678, A0A0P1G8W5)
  4 Fe(II)-[cytochrome c] + O2 + 8 H(+)(in) = 4 Fe(III)-[cytochrome c] + 2 H2O + 4 H(+)(out) [RHEA:11436]
Other members. Genes: ccoP_1 (TRN7648_01681, A0A0N7LZK3)
